One subsystem of EMBL GEMs Lutibacter profundi LP1, a genome-scale metabolic model of Lutibacter profundi LP1: 54 reactions and 5 genes.
The model file names no subsystems; reactions are grouped by the subsystem or pathway that their identifiers have in BiGG, VMH, KEGG or MetaCyc, so a group may be only a fragment of its pathway.

1. Acetate transport via diffusion (extracellular to periplasm)
   Acetate [extracellular space] <=> Acetate [periplasm]
   Genes: WP_068208626.1 or WP_068208941.1

2. L-asparagine transport via diffusion (extracellular to periplasm)
   L-Asparagine [extracellular space] <=> L-Asparagine [periplasm]

3. Arsenite transport via diffusion (extracellular to periplasm)
   Arsenite [extracellular space] <=> Arsenite [periplasm]

4. Butyrate transport via diffusion (extracellular to periplasm)
   Butyrate (n-C4:0) [extracellular space] <=> Butyrate (n-C4:0) [periplasm]
   Genes: WP_068208626.1 or WP_068208941.1

5. Calcium (Ca+2) transport via diffusion (extracellular to periplasm), EC 3.6.3.8
   Calcium [extracellular space] <=> Calcium [periplasm]
   Genes: WP_068208626.1 or WP_068208941.1

6. Cadmium (Cd+2) transport via diffusion (extracellular to periplasm)
   Cadmium [extracellular space] <=> Cadmium [periplasm]
   Genes: WP_068208626.1 or WP_068208941.1

7. L-Cysteinylglycine transport via diffusion (extracellular to periplasm)
   Cys-Gly [extracellular space] <=> Cys-Gly [periplasm]

8. Chloride (Cl-1) transport via diffusion (extracellular to periplasm)
   Chloride [extracellular space] <=> Chloride [periplasm]
   Genes: WP_068208626.1 or WP_068208941.1

9. CO2 transport via diffusion (extracellular to periplasm)
   CO2 [extracellular space] <=> CO2 [periplasm]
   Genes: WP_068208626.1 or WP_068208941.1

10. Cobalt (Co+2) transport via diffusion (extracellular to periplasm)
   Co2+ [extracellular space] <=> Co2+ [periplasm]
   Genes: WP_068208626.1 or WP_068208941.1

11. Copper (Cu+2) transport via diffusion (extracellular to periplasm)
   Cu2+ [extracellular space] <=> Cu2+ [periplasm]
   Genes: WP_068208626.1 or WP_068208941.1

12. Cytidine transport via diffusion (extracellular to periplasm)
   Cytidine [extracellular space] <=> Cytidine [periplasm]

13. Deoxyguanosine transport via diffusion (extracellular to periplasm)
   Deoxyguanosine [extracellular space] <=> Deoxyguanosine [periplasm]

14. Deoxyinosine transport via diffusion (extracellular to periplasm)
   Deoxyinosine [extracellular space] <=> Deoxyinosine [periplasm]

15. Ethanol transport via diffusion (extracellular to periplasm)
   Ethanol [extracellular space] <=> Ethanol [periplasm]
   Genes: WP_068208626.1 or WP_068208941.1

16. Iron (II) transport via diffusion (extracellular to periplasm)
   Fe2+ [extracellular space] <=> Fe2+ [periplasm]
   Genes: WP_068208626.1 or WP_068208941.1

17. Formate transport via diffusion (extracellular to periplasm)
   Formate [extracellular space] <=> Formate [periplasm]
   Genes: WP_068208626.1 or WP_068208941.1

18. L-fucose transport via diffusion (extracellular to periplasm)
   L-Fucose [extracellular space] <=> L-Fucose [periplasm]

19. Glycero-3-phosphoethanolamine transport via diffusion (extracellular to periplasm)
   Sn-Glycero-3-phosphoethanolamine [extracellular space] <=> Sn-Glycero-3-phosphoethanolamine [periplasm]

20. D-glucuronat transport via diffusion (extracellular to periplasm)
   D-Glucuronate [extracellular space] <=> D-Glucuronate [periplasm]
   Genes: WP_068208626.1 or WP_068208941.1

21. L-glutamine transport via diffusion (extracellular to periplasm)
   L-Glutamine [extracellular space] <=> L-Glutamine [periplasm]

22. Glycerol transport via diffusion (extracellular to periplasm)
   Glycerol [extracellular space] <=> Glycerol [periplasm]
   Genes: WP_068208626.1 or WP_068208941.1

23. Guanosine transport via diffusion (extracellular to periplasm)
   Guanosine [extracellular space] <=> Guanosine [periplasm]

24. Glutathione transport via diffusion (extracellular to periplasm)
   Reduced glutathione [extracellular space] <=> Reduced glutathione [periplasm]

25. H2O transport via diffusion (extracellular to periplasm)
   H2O [extracellular space] <=> H2O [periplasm]
   Genes: WP_068206258.1 or WP_068208626.1 or WP_068208941.1 or WP_068209248.1 or WP_068210340.1 (can also be spontaneous)

26. H2s transport via diffusion (extracellular to periplasm)
   Hydrogen sulfide [extracellular space] <=> Hydrogen sulfide [periplasm]

27. Hydrogen transport via diffusion (extracellular to periplasm)
   H2 [extracellular space] <=> H2 [periplasm]
   Genes: WP_068208626.1 or WP_068208941.1

28. Proton transport via diffusion (extracellular to periplasm)
   H+ [extracellular space] <=> H+ [periplasm]
   Genes: WP_068208626.1 or WP_068208941.1

29. Hypoxanthine transport via diffusion (extracellular to periplasm)
   Hypoxanthine [extracellular space] <=> Hypoxanthine [periplasm]
   Genes: WP_068208626.1 or WP_068208941.1

30. L-isoleucine transport via diffusion (extracellular to periplasm)
   L-Isoleucine [extracellular space] <=> L-Isoleucine [periplasm]
   Genes: WP_068208626.1 or WP_068208941.1

31. Inositol transport via diffusion (extracellular to periplasm)
   Myo-Inositol [extracellular space] <=> Myo-Inositol [periplasm]

32. Potassium transport via diffusion (extracellular to periplasm)
   Potassium [extracellular space] <=> Potassium [periplasm]
   Genes: WP_068208626.1 or WP_068208941.1

33. L-alanyl-D-glutamate transport via diffusion (extracellular to periplasm)
   L-alanine-D-glutamate [extracellular space] <=> L-alanine-D-glutamate [periplasm]

34. L-alanyl-L-glutamate transport via diffusion (extracellular to periplasm)
   L-alanine-L-glutamate [extracellular space] <=> L-alanine-L-glutamate [periplasm]

35. L-leucine transport via diffusion (extracellular to periplasm)
   L-Leucine [extracellular space] <=> L-Leucine [periplasm]
   Genes: WP_068208626.1 or WP_068208941.1

36. L-lysine transport via diffusion (extracellular to periplasm)
   L-Lysine [extracellular space] <=> L-Lysine [periplasm]
   Genes: WP_068208626.1 or WP_068208941.1

37. Methanol transport via diffusion (extracellular to periplasm)
   Methanol [extracellular space] <=> Methanol [periplasm]
   Genes: WP_068208626.1 or WP_068208941.1

38. Magnesium (Mg+2) transport via diffusion (extracellular to periplasm)
   Magnesium [extracellular space] <=> Magnesium [periplasm]
   Genes: WP_068208626.1 or WP_068208941.1

39. Sodium transport via diffusion (extracellular to periplasm)
   Sodium [extracellular space] <=> Sodium [periplasm]
   Genes: WP_068208626.1 or WP_068208941.1

40. Ammonia transport via diffusion (extracellular to periplasm)
   Ammonium [extracellular space] <=> Ammonium [periplasm]
   Genes: WP_068208626.1 or WP_068208941.1 (can also be spontaneous)

41. Nickel transport via diffusion (extracellular to periplasm)
   Nickel [extracellular space] <=> Nickel [periplasm]
   Genes: WP_068208626.1 or WP_068208941.1

42. Nitrite transport via diffusion (extracellular to periplasm)
   Nitrite [extracellular space] <=> Nitrite [periplasm]
   Genes: WP_068208626.1 or WP_068208941.1

43. Nitrate transport via diffusion (extracellular to periplasm)
   Nitrate [extracellular space] <=> Nitrate [periplasm]
   Genes: WP_068208626.1 or WP_068208941.1

44. Phosphate transport via diffusion (extracellular to periplasm)
   Phosphate [extracellular space] <=> Phosphate [periplasm]
   Genes: WP_068208626.1 or WP_068208941.1

45. Propionate transport via diffusion
   Propionate (n-C3:0) [extracellular space] <=> Propionate (n-C3:0) [periplasm]
   Genes: WP_068208626.1 or WP_068208941.1

46. L-Prolinylglycine transport via diffusion (extracellular to periplasm)
   L-Prolinylglycine [extracellular space] <=> L-Prolinylglycine [periplasm]

47. Pyruvate transport via diffusion (extracellular to periplasm)
   Pyruvate [extracellular space] <=> Pyruvate [periplasm]
   Genes: WP_068208626.1 or WP_068208941.1

48. Sulfite transport via diffusion (extracellular to periplasm)
   Sulfite [extracellular space] <=> Sulfite [periplasm]
   Genes: WP_068208626.1 or WP_068208941.1

49. Sulfate transport via diffusion (extracellular to periplasm)
   Sulfate [extracellular space] <=> Sulfate [periplasm]
   Genes: WP_068208626.1 or WP_068208941.1

50. Taurine transport via diffusion (extracellular to periplasm)
   Taurine [extracellular space] <=> Taurine [periplasm]
   Genes: WP_068208626.1 or WP_068208941.1

51. Thymidine transport via diffusion (extracellular to periplasm)
   Thymidine [extracellular space] <=> Thymidine [periplasm]

52. L-valine transport via diffusion (extracellular to periplasm)
   L-Valine [extracellular space] <=> L-Valine [periplasm]
   Genes: WP_068208626.1 or WP_068208941.1

53. Xanthosine transport via diffusion (extracellular to periplasm)
   Xanthosine [extracellular space] <=> Xanthosine [periplasm]

54. Zinc (Zn+2) transport via diffusion (extracellular to periplasm)
   Zinc [extracellular space] <=> Zinc [periplasm]
   Genes: WP_068208626.1 or WP_068208941.1

Subsystem: Transport, Outer Membrane Porin